Valine, leucine, and isoleucine metabolism in Clostridium caminithermale DSM 15212
Subsystem of EMBL GEMs Clostridium caminithermale DSM 15212, a genome-scale metabolic model of Clostridium caminithermale DSM 15212. It holds 17 reactions and 16 genes.
The model file names no subsystems; reactions are grouped by the subsystem or pathway that their identifiers have in BiGG, VMH, KEGG or MetaCyc, so a group may be only a fragment of its pathway.

1. 3-hydroxyisobutyryl-CoA hydrolase, EC 3.1.2.4
   H2O + (S)-3-Hydroxyisobutyryl-CoA => CoA + H+ + 3-Hydroxy-2-methylpropanoate  (cytosol)

2. Acetolactate synthase, EC 2.2.1.6
   H+ + 2 Pyruvate => (S)-2-Acetolactate + CO2  (cytosol)
   Genes: WP_073146762.1 or WP_073146824.1

3. Ketol-acid reductoisomerase (2,3-dihydroxy-3-methylbutanoate), EC 1.1.1.86
   (R)-2,3-Dihydroxy-3-methylbutanoate + NADP+ <=> (S)-2-Acetolactate + H+ + NADPH  (cytosol)
   Genes: WP_073146760.1 or WP_073146823.1

4. Acyl CoA dehydrogenase  isobutyryl CoA, EC 1.3.99.2
   O2 + 2 Isobutyryl-CoA => 2 H2O + 2 2-Methylprop-2-enoyl-CoA  (cytosol)
   Genes: WP_084111971.1

5. Dihydroxy-acid dehydratase (2,3-dihydroxy-3-methylbutanoate), EC 4.2.1.9
   (R)-2,3-Dihydroxy-3-methylbutanoate => 3-Methyl-2-oxobutanoate + H2O  (cytosol)
   Genes: WP_073148838.1 or WP_073150693.1

6. 2-isopropylmalate synthase, EC 2.3.3.13
   3-Methyl-2-oxobutanoate + Acetyl-CoA + H2O => 3-Carboxy-3-hydroxy-4-methylpentanoate + CoA + H+  (cytosol)
   Genes: WP_073146761.1 or WP_073146763.1

7. 2-isopropylmalate hydratase, EC 4.2.1.33
   2-Isopropylmaleate + H2O <=> 3-Carboxy-3-hydroxy-4-methylpentanoate  (cytosol)
   Genes: WP_073146764.1 and WP_073146765.1

8. Valine transaminase, EC 2.6.1.6
   2-Oxoglutarate + L-Valine <=> 3-Methyl-2-oxobutanoate + L-Glutamate  (cytosol)
   Genes: WP_073147158.1 or WP_073148227.1

9. Isoleucine transaminase, EC 2.6.1.42
   2-Oxoglutarate + L-Isoleucine <=> (S)-3-Methyl-2-oxopentanoate + L-Glutamate  (cytosol)
   Genes: WP_073147158.1 or WP_073148227.1

10. Leucine transaminase, EC 2.6.1.67
   2-Oxoglutarate + L-Leucine <=> 4-Methyl-2-oxopentanoate + L-Glutamate  (cytosol)
   Genes: WP_073147158.1 or WP_073148227.1

11. 3-isopropylmalate dehydrogenase, EC 1.1.1.85
   3-Carboxy-2-hydroxy-4-methylpentanoate + NAD+ => 3-Carboxy-4-methyl-2-oxopentanoate + H+ + NADH  (cytosol)
   Genes: WP_073146766.1

12. 2-Oxo-4-methyl-3-carboxypentanoate decarboxylation, EC 1.1.1.85
   3-Carboxy-4-methyl-2-oxopentanoate + H+ => 4-Methyl-2-oxopentanoate + CO2  (cytosol)
   Genes: none (spontaneous)

13. 3-isopropylmalate dehydratase, EC 4.2.1.33
   3-Carboxy-2-hydroxy-4-methylpentanoate <=> 2-Isopropylmaleate + H2O  (cytosol)
   Genes: WP_073146764.1 and WP_073146765.1

14. L-threonine deaminase, EC 4.3.1.19
   L-Threonine => 2-Oxobutanoate + Ammonium  (cytosol)
   Genes: WP_073151781.1

15. 2-aceto-2-hydroxybutanoate synthase, EC 2.2.1.6
   2-Oxobutanoate + H+ + Pyruvate => (S)-2-Aceto-2-hydroxybutanoate + CO2  (cytosol)
   Genes: (WP_073146762.1 and WP_073146768.1) or (WP_073146768.1 and WP_073146824.1)

16. Ketol-acid reductoisomerase (2-Acetolactate), EC 1.1.1.86
   (S)-2-Aceto-2-hydroxybutanoate + H+ + NADPH <=> (R)-2,3-Dihydroxy-3-methylpentanoate + NADP+  (cytosol)
   Genes: WP_073146760.1 or WP_073146823.1

17. Dihydroxy-acid dehydratase (2,3-dihydroxy-3-methylpentanoate), EC 4.2.1.9
   (R)-2,3-Dihydroxy-3-methylpentanoate => (S)-3-Methyl-2-oxopentanoate + H2O  (cytosol)
   Genes: WP_073148838.1 or WP_073150693.1

Genes: WP_073146762.1, WP_073146768.1, WP_073146824.1, WP_084111971.1, WP_073148838.1, WP_073150693.1, WP_073147158.1, WP_073148227.1, WP_073146766.1, WP_073146764.1, WP_073146765.1, WP_073146761.1, WP_073146763.1, WP_073146760.1, WP_073146823.1, WP_073151781.1